One subsystem of Gut microbiome atlas model msp_0951, a genome-scale metabolic model of unclassified Alistipes (metagenomic species pangenome msp_0951): 20 reactions.
The model file names no subsystems; reactions are grouped by the subsystem or pathway that their identifiers have in BiGG, VMH, KEGG or MetaCyc, so a group may be only a fragment of its pathway.

1. Succinyl-CoA:glycine C-succinyl-transferase(decarboxylating), EC 2.3.1.29, 2.3.1.37
   CoA + L-2-Amino-acetoacetate -> Acetyl-CoA + Glycine  (cytosol)

2. L-Serine:glyoxylate aminotransferase, EC 2.6.1.45
   Glyoxalate + L-Serine <-> Glycine + Hydroxypyruvate  (cytosol)

3. L-Threonine acetaldehyde-lyase, EC 4.1.2.5
   Glycine + Acetaldehyde -> L-Threonine  (cytosol)

4. 5,10-Methylenetetrahydrofolate:glycine hydroxymethyltransferase, EC 2.1.2.1
   H2O + Glycine + 5-10-Methylenetetrahydrofolate <-> L-Serine + Tetrahydrofolate  (cytosol)

5. L-serine ammonia-lyase, EC 4.2.1.13, 4.3.1.15, 4.3.1.17, 4.3.1.19
   L-Serine -> NH3 + Pyruvate  (cytosol)

6. L-Serine:pyruvate aminotransferase, EC 2.6.1.51
   Pyruvate + L-Serine <-> L-Alanine + Hydroxypyruvate  (cytosol)

7. L-Serine hydro-lyase (adding indoleglycerol-phosphate), EC 4.2.1.20
   L-Serine + Indoleglycerol phosphate -> H2O + L-Tryptophan + Glyceraldehyde3-phosphate  (cytosol)

8. CDPdiacylglycerol:L-serine 3-O-phosphatidyltransferase, EC 2.7.8.8
   L-Serine + CDP-diacylglycerol -> CMP + H+ + ps_BS  (cytosol)

9. S-aminomethyldihydrolipoylprotein:(6S)-tetrahydrofolate, EC 2.1.2.10
   Tetrahydrofolate + S-Aminomethyldihydrolipoylprotein <-> NH3 + 5-10-Methylenetetrahydrofolate + Dihydrolipolprotein  (cytosol)

10. dihydrolipoylprotein:NAD+ oxidoreductase, EC 1.8.1.4
   NAD + Dihydrolipolprotein <-> NADH + H+ + Lipoylprotein  (cytosol)

11. glycine:lipoylprotein oxidoreductase (decarboxylating and, EC 1.4.4.2
   Glycine + H+ + Lipoylprotein -> CO2 + S-Aminomethyldihydrolipoylprotein  (cytosol)

12. ATP:L-aspartate 4-phosphotransferase, EC 2.7.2.4
   ATP + L-Aspartate + H+ <-> ADP + 4-Phospho-L-aspartate  (cytosol)

13. L-Aspartate-4-semialdehyde:NADP+ oxidoreductase (phosphorylating), EC 1.2.1.11
   NADP + Phosphate + L-Aspartate4-semialdehyde <-> NADPH + 4-Phospho-L-aspartate  (cytosol)

14. L-Threonine:NAD+ oxidoreductase, EC 1.1.1.103
   NADH + H+ + L-2-Amino-acetoacetate -> NAD + L-Threonine  (cytosol)

15. L-Homoserine:NAD+ oxidoreductase, EC 1.1.1.3
   NADH + H+ + L-Aspartate4-semialdehyde -> NAD + L-Homoserine  (cytosol)

16. L-Homoserine:NADP+ oxidoreductase, EC 1.1.1.3
   NADPH + H+ + L-Aspartate4-semialdehyde -> NADP + L-Homoserine  (cytosol)

17. 3-Phosphoserine:2-oxoglutarate aminotransferase, EC 2.6.1.52
   2-Oxoglutarate + phosphoserine <-> L-Glutamate + 3-Phosphonooxypyruvate  (cytosol)

18. 3-Phospho-D-glycerate:NAD+ 2-oxidoreductase, EC 1.1.1.95
   NADH + H+ + 3-Phosphonooxypyruvate -> NAD + 3-Phosphoglycerate  (cytosol)

19. L-Allothreonine acetaldehyde-lyase, EC 4.1.2.5
   L-Allothreonine -> Glycine + Acetaldehyde  (cytosol)

20. L-2,4-diaminobutanoate carboxy-lyase, EC 4.1.1.86
   H+ + L-2,4-Diaminobutyrate -> CO2 + 1,3-Propanediamine  (cytosol)

Subsystem: Glycine, serine and threonine metabolism